Upstream protein: Ren1
Organism: Mus musculus (translated from human by orthology)
Modification: phosphorylation
Evidence: text mining, prediction, high-throughput screens or automatic expansion of pathway diagrams; not curated as such by hand; the effect may be indirect
Protein name: Renin-1

Proteins and sites reported downstream:
Stat4: Tyr694 [Sparser; PMID 32213463]